S-adenosyl-L-methionine biosynthesis in Anaerococcus prevotii ACS-065-V-Col13

Class: Amino-acid biosynthesis. Proteins placed by automatic annotation (unreviewed entries).

Sub-pathway: S-adenosyl-L-methionine from L-methionine
Step 1 of 1: methionine adenosyltransferase (EC 2.5.1.6). Genes: metK (HMPREF9290_0686, F0GVT0)
  L-methionine + ATP + H2O = S-adenosyl-L-methionine + phosphate + diphosphate [RHEA:21080]
